A KEGG organism pathway
Organism: Amycolatopsis keratiniphila (Prokaryotes > Bacteria > Actinomycetota > Amycolatopsis)
Projected from a reference pathway through KEGG orthologs, so not all of it need apply to this organism.

[Genes]
  AORI_6568: undecaprenyl-phosphate alpha-N-acetylglucosaminyltransferase [K02851; EC 2.7.8.33, 2.7.8.35]
  AORI_7443: alginate O-acetyltransferase [K19294]

This pathway is Exopolysaccharide biosynthesis - Amycolatopsis keratiniphila.
KEGG pathway aoi00543
Class: Metabolism > Glycan biosynthesis and metabolism
